Cyanoamino acid metabolism - Azospirillum oryzae
KEGG pathway aoz00460
Organism: Azospirillum oryzae (Prokaryotes > Bacteria > Alphaproteobacteria > Azospirillum)
Derived from the reference map by orthology, which does not show that the pathway is active here.
Only part of this genome's gene assignments is listed here.
Class: Metabolism > Metabolism of other amino acids

Reactions:
Formamide => Ammonia. Formamide + H2O <=> Formate + Ammonia (R00524, EC 3.5.1.49). Catalysed by formamidase: HUE56_07690.
L-Asparagine => L-Aspartate. L-Asparagine + H2O <=> L-Aspartate + Ammonia (R00485, EC 3.5.1.1). Catalysed by L-asparaginase: HUE56_22315; L-asparaginase / beta-aspartyl-peptidase: HUE56_25410.
3-Cyano-L-alanine => gamma-Glutamyl-beta-cyanoalanine. 3-Cyano-L-alanine + L-Glutamate <=> gamma-Glutamyl-beta-cyanoalanine + H2O (R03970, EC 2.3.2.2). Catalysed by gamma-glutamyltranspeptidase / glutathione hydrolase: ggt (HUE56_06985), HUE56_07490, HUE56_12765.
3-Aminopropiononitrile => gamma-Glutamyl-beta-aminopropiononitrile. 3-Aminopropiononitrile + L-Glutamate <=> gamma-Glutamyl-beta-aminopropiononitrile + H2O (R03971, EC 2.3.2.2). Catalysed by gamma-glutamyltranspeptidase / glutathione hydrolase: ggt, HUE56_07490, HUE56_12765.
Dhurrin => (S)-4-Hydroxymandelonitrile. Dhurrin + H2O <=> (S)-4-Hydroxymandelonitrile + beta-D-Glucose (R10035, EC 3.2.1.21). Catalysed by beta-glucosidase: HUE56_01450, HUE56_05405, HUE56_23880, HUE56_23985.
Glycine <=> L-Serine. 5,10-Methylenetetrahydrofolate + Glycine + H2O <=> Tetrahydrofolate + L-Serine (R00945, EC 2.1.2.1). Catalysed by glycine hydroxymethyltransferase: HUE56_19165.
Prunasin => Mandelonitrile. Prunasin + H2O <=> Mandelonitrile + D-Glucose (R02558, EC 3.2.1.21). Catalysed by beta-glucosidase: HUE56_01450, HUE56_05405, HUE56_23880, HUE56_23985.
Amygdalin => Prunasin. Prunasin + D-Glucose <=> Amygdalin + H2O (R02985, EC 3.2.1.21). Catalysed by beta-glucosidase: HUE56_01450, HUE56_05405, HUE56_23880, HUE56_23985.
Lotaustralin => (2R)-2-Hydroxy-2-methylbutanenitrile. Lotaustralin + H2O <=> (2R)-2-Hydroxy-2-methylbutanenitrile + beta-D-Glucose (R10039, EC 3.2.1.21). Catalysed by beta-glucosidase: HUE56_01450, HUE56_05405, HUE56_23880, HUE56_23985.
Linamarin => Acetone cyanohydrin. Linamarin + H2O <=> Acetone cyanohydrin + beta-D-Glucose (R10040, EC 3.2.1.21). Catalysed by beta-glucosidase: HUE56_01450, HUE56_05405, HUE56_23880, HUE56_23985.
